Focal adhesion - Carettochelys insculpta (pitted-shelled turtle)
KEGG pathway ciz04510
Organism: Carettochelys insculpta (pitted-shelled turtle) (Eukaryotes > Animals > Reptiles > Testudines)
Derived from the reference map by orthology, which does not show that the pathway is active here.
Only part of this genome's gene assignments is listed here.
Class: Cellular Processes > Cellular community - eukaryotes

Cell-matrix adhesions play essential roles in important biological processes including cell motility, cell proliferation, cell differentiation, regulation of gene expression and cell survival. At the cell-extracellular matrix contact points, specialized structures are formed and termed focal adhesions, where bundles of actin filaments are anchored to transmembrane receptors of the integrin family through a multi-molecular complex of junctional plaque proteins. Some of the constituents of focal adhesions participate in the structural link between membrane receptors and the actin cytoskeleton, while others are signalling molecules, including different protein kinases and phosphatases, their substrates, and various adapter proteins. Integrin signaling is dependent upon the non-receptor tyrosine kinase activities of the FAK and src proteins as well as the adaptor protein functions of FAK, src and Shc to initiate downstream signaling events. These signalling events culminate in reorganization of the actin cytoskeleton; a prerequisite for changes in cell shape and motility, and gene expression. Similar morphological alterations and modulation of gene expression are initiated by the binding of growth factors to their respective receptors, emphasizing the considerable crosstalk between adhesion- and growth factor-mediated signalling.

Interactions and regulation (reference wiring, genes placed by orthology):
* Key: -> activation, -| inhibition, => induced expression, =| repressed expression, --- binding, -+- dissociation, ..> indirect effect, -/- lost interaction, ... state change.
* VWF group (VWF, THBS1, LAMC1, LAMB1, LAMA1, LAMA2, FN1, COL1A1, COL1A2, COL2A1, COL4A2, COL4A1, COL4A4, COL4A5, COL4A6, COL6A6, COL6A1, COL6A3, COL6A2, COL9A2, COL9A1, COL9A3, LAMA3, LAMA5, LAMA4, LAMB2, LAMB3, LAMC2, LAMC3, CHAD, RELN, SPP1, VTN, TNR, TNN, TNC, TNXB, IBSP, 142009762 [COL6A], 142019132 [LAMB2]) -> the complex of ITGB1 group (ITGB1, ITGB3, ITGB4, ITGB5, ITGB6, ITGB7, ITGB8) + ITGA2B group (ITGA2B, ITGA1, ITGA2, ITGA3, ITGA4, ITGA5, ITGA6, ITGAV, ITGA7, ITGA8, ITGA9, ITGA10, ITGA11)
* FLNA --- the complex of ITGB1 group + ITGA2B group
* ZYX --- ACTN1/ACTN4; ACTB group (ACTB, ACTG1, ACTL8, 142019544 [ACTB_G1], 142019622 [ACTB_G1])
* ACTN1/ACTN4 --- the complex of ITGB1 group + ITGA2B group
* VASP --- the complex of ITGB1 group + ITGA2B group; ACTB group
* EMP2 --- ITGB1 group
* ITGB1 group --- CAV1/CAV2/CAV3; PRKCA/PRKCB/PRKCG
* ITGB1 group -> SRC; PTK2
* CAV1/CAV2/CAV3 -> FGR/FYN
* FGR/FYN -> SHC1 group (SHC1, SHC2, SHC3, SHC4) (phosphorylation)
* SHC1 group -> GRB2
* GRB2 -> SOS1/SOS2
* SOS1/SOS2 -> HRAS
* HRAS -> PIK3CA group (PIK3CA, PIK3CB, PIK3CD, PIK3R2, PIK3R1, PIK3R3); RAF1
* PIK3CA group is linked to ILK, PDPK1, AKT3/AKT1/AKT2 and VAV1/VAV3/VAV2 via Phosphatidylinositol-3,4,5-trisphosphate
* PDPK1 phosphorylates AKT3/AKT1/AKT2
* AKT3/AKT1/AKT2 -| GSK3B (phosphorylation)
* GSK3B -| CTNNB1 (phosphorylation)
* CTNNB1 => CCND1/CCND2/CCND3
* ILK --- PXN
* ILK phosphorylates AKT3/AKT1/AKT2
* PXN --- the complex of ITGB1 group + ITGA2B group; VCL; PARVA/142018195 [PARV]
* PXN ..> ACTB group
* PARVA/142018195 [PARV] --- the complex of ITGB1 group + ITGA2B group; ILK; ACTB group
* VCL --- ACTN1/ACTN4; TLN1/TLN2; ACTB group
* TLN1/TLN2 --- the complex of ITGB1 group + ITGA2B group
* VAV1/VAV3/VAV2 -> RAC1/RAC2/RAC3
* RAC1/RAC2/RAC3 -> PAK1 group (PAK1, PAK2, PAK3, PAK4, PAK5, PAK6)
* RAC1/RAC2/RAC3 ..> MAPK10/MAPK8/MAPK9 (phosphorylation)
* RAC1/RAC2/RAC3 -> ACTB group (indirect effect)
* PAK1 group phosphorylates RAF1 and MAP2K1
* PAK1 group -| MYLK group (MYLK, MYLK3, MYLK2, 142002831 [MYLK], 142009543 [MYLK]) (phosphorylation)
* MYLK group -> MYL2 group (MYL2, MYL5, MYL7, MYL9, MYL10, MYL11) (phosphorylation)
* MYL2 group -> ACTB group
* RAF1 phosphorylates MAP2K1
* RAF1 -| BAD (phosphorylation)
* MAP2K1 phosphorylates MAPK1
* MAP2K1 -| BAD (phosphorylation)
* MAPK1 phosphorylates ELK1 and BCL2
* ELK1 => CCND1/CCND2/CCND3; XIAP/142007962 [BIRC2_3]
* MAPK10/MAPK8/MAPK9 phosphorylates JUN
* JUN => CCND1/CCND2/CCND3
* PRKCA/PRKCB/PRKCG -> PTK2 (phosphorylation)
* PTK2 -> PIK3CA group; GRB2
* PTK2 phosphorylates SRC, RASGRF1 and BCAR1
* PTK2 -> SHC1 group; PXN (phosphorylation)
* PTK2 ..> CAPN2/CAPN12
* RASGRF1 -> RHOA/142025092 [RHOA]
* RHOA/142025092 [RHOA] -> DIAPH1; ROCK1/ROCK2; PIP5K1C/PIP5K1B/142004015 [PIP5K]
* ROCK1/ROCK2 phosphorylates MYL2 group
* ROCK1/ROCK2 -| PPP1CB group (PPP1CB, PPP1CA, PPP1CC, PPP1R12A, PPP1R12B) (phosphorylation)
* PPP1CB group -| MYL2 group (dephosphorylation)
* DIAPH1 ..> ACTB group
* PIP5K1C/PIP5K1B/142004015 [PIP5K] is linked to VCL and ACTB group via 1-Phosphatidyl-D-myo-inositol 4,5-bisphosphate
* SRC phosphorylates ARHGAP35/ARHGAP5
* ARHGAP35/ARHGAP5 -| RHOA/142025092 [RHOA]
* CAPN2/CAPN12 -| TLN1/TLN2
* BCAR1 -> CRKL/CRK
* CRKL/CRK -> DOCK1; RAPGEF1; PXN
* RAPGEF1 -> RAP1A/RAP1B
* RAP1A/RAP1B -> MAPK10/MAPK8/MAPK9; BRAF
* BRAF phosphorylates MAP2K1
* DOCK1 -> RAC1/RAC2/RAC3
* PTEN -| PTK2 (dephosphorylation)
* PTEN -| Phosphatidylinositol-3,4,5-trisphosphate (dephosphorylation)
* Phosphatidylinositol-3,4,5-trisphosphate -> ILK; PDPK1; AKT3/AKT1/AKT2
* CDC42 -> PAK1 group
* CDC42 -> ACTB group; RAC1/RAC2/RAC3 (indirect effect)
* EGF group (EGF, PDGFA, PDGFB, VEGFA, VEGFB, PGF, VEGFC, VEGFD, PDGFD, PDGFC, IGF1, HGF, 142024504 [PGF]) -> EGFR group (EGFR, PDGFRA, ERBB2, IGF1R, PDGFRB, FLT1, FLT4, KDR, MET, 142019985 [FLT1])
* EGFR group -> SHC1 group; PTK2; PIK3CA group
* EMP1 --- EGFR group

Genes:
* PIP5K1C (142002163): (RefSeq) phosphatidylinositol 4-phosphate 5-kinase type-1 gamma isoform X1 [K00889; EC 2.7.1.68]
* 142004015: putative PIP5K1A and PSMD4-like protein [K00889; EC 2.7.1.68]
* PIP5K1B (142013438): (RefSeq) phosphatidylinositol 4-phosphate 5-kinase type-1 beta isoform X1 [K00889; EC 2.7.1.68]
* 142002831: myosin light chain kinase, smooth muscle-like [K00907; EC 2.7.11.18]
* 142009543: uncharacterized protein LOC142009543 [K00907; EC 2.7.11.18]
* MYLK (142016769): (RefSeq) myosin light chain kinase, smooth muscle isoform X1 [K00907; EC 2.7.11.18]
* MYLK3 (142020569): (RefSeq) myosin light chain kinase 3 isoform X1 [K00907; EC 2.7.11.18]
* MYLK2 (142022131): (RefSeq) myosin light chain kinase 2, skeletal\/cardiac muscle [K00907; EC 2.7.11.18]
* PIK3CA (142018163): (RefSeq) phosphatidylinositol 4,5-bisphosphate 3-kinase catalytic subunit alpha isoform [K00922; EC 2.7.1.153]
* PIK3CB (142018487): (RefSeq) phosphatidylinositol 4,5-bisphosphate 3-kinase catalytic subunit beta isoform isoform X1 [K00922; EC 2.7.1.153]
* PIK3CD (142025585): (RefSeq) phosphatidylinositol 4,5-bisphosphate 3-kinase catalytic subunit delta isoform isoform X1 [K00922; EC 2.7.1.153]
* PTEN (142016132): (RefSeq) phosphatidylinositol 3,4,5-trisphosphate 3-phosphatase and dual-specificity protein phosphatase PTEN [K01110; EC 3.1.3.16, 3.1.3.48, 3.1.3.67]
* CTNNB1 (142009737): catenin beta 1 [K02105]
* BAD (142019110): Bcl-2-antagonist of cell death [K02158]
* BCL2 (142009557): apoptosis regulator Bcl-2 [K02161]
* PIK3R2 (142002235): phosphoinositide-3-kinase regulatory subunit alpha/beta/delta [K02649]
* PIK3R1 (142013729): phosphoinositide-3-kinase regulatory subunit alpha/beta/delta [K02649]
* PIK3R3 (142018031): phosphoinositide-3-kinase regulatory subunit alpha/beta/delta [K02649]
* PRKCA (142023402): (RefSeq) protein kinase C alpha type isoform X1 [K02677; EC 2.7.11.13]
* HRAS (142014000): GTPase HRas [K02833]
* GSK3B (142016535): (RefSeq) glycogen synthase kinase-3 beta isoform X1 [K03083; EC 2.7.11.26]
* SOS1 (142010813): son of sevenless [K03099]
* SOS2 (142014126): son of sevenless [K03099]
* CAPN2 (142011069): (RefSeq) calpain-2 catalytic subunit [K03853; EC 3.4.22.53]
* CAPN12 (142025296): (RefSeq) calpain-12 [K03853; EC 3.4.22.53]
* VWF (142017797): von Willebrand factor [K03900]
* RASGRF1 (142019616): Ras-specific guanine nucleotide-releasing factor 1 [K04349]
* RAP1A (142002067): Ras-related protein Rap-1A [K04353]
* EGF (142012719): epidermal growth factor [K04357]
* PDGFA (142021426): platelet-derived growth factor subunit A [K04359]
* EGFR (142009679): (RefSeq) epidermal growth factor receptor [K04361; EC 2.7.10.1]
* PDGFRA (142012496): (RefSeq) platelet-derived growth factor receptor alpha isoform X1 [K04363; EC 2.7.10.1]
* GRB2 (142023670): growth factor receptor-bound protein 2 [K04364]
* BRAF (142019817): (RefSeq) serine\/threonine-protein kinase B-raf isoform X1 [K04365; EC 2.7.11.1]
* RAF1 (142019353): (RefSeq) RAF proto-oncogene serine\/threonine-protein kinase isoform X1 [K04366; EC 2.7.11.1]
* MAP2K1 (142019420): (RefSeq) dual specificity mitogen-activated protein kinase kinase 1 isoform X1 [K04368; EC 2.7.12.2]
* MAPK1 (142022849): (RefSeq) mitogen-activated protein kinase 1 [K04371; EC 2.7.11.24]
* ELK1 (142025065): ETS domain-containing protein Elk-1 [K04375]
* RAC1 (142021470): Ras-related C3 botulinum toxin substrate 1 [K04392]
* CDC42 (142001063): cell division control protein 42 [K04393]
* PAK1 (142003866): (RefSeq) serine\/threonine-protein kinase PAK 1 [K04409; EC 2.7.11.1]
* PAK2 (142018189): (RefSeq) serine\/threonine-protein kinase PAK 2 [K04410; EC 2.7.11.1]
* FLNA (142024566): filamin-A [K04437]
* CRKL (142022853): C-crk adapter molecule crk [K04438]
* CRK (142023215): C-crk adapter molecule crk [K04438]
* MAPK10 (142012158): (RefSeq) mitogen-activated protein kinase 10 isoform X1 [K04440; EC 2.7.11.24]
* MAPK8 (142015932): (RefSeq) mitogen-activated protein kinase 8 isoform X1 [K04440; EC 2.7.11.24]
* MAPK9 (142021321): (RefSeq) mitogen-activated protein kinase 9 isoform X1 [K04440; EC 2.7.11.24]
* JUN (142017736): transcription factor AP-1 [K04448]
* AKT3 (142011134): (RefSeq) RAC-gamma serine\/threonine-protein kinase isoform X1 [K04456; EC 2.7.11.1]
* AKT1 (142014206): (RefSeq) RAC-alpha serine\/threonine-protein kinase [K04456; EC 2.7.11.1]
* AKT2 (142024315): (RefSeq) RAC-beta serine\/threonine-protein kinase [K04456; EC 2.7.11.1]
* CCND1 (142014598): G1/S-specific cyclin-D1 [K04503]
* RHOA (142019348): Ras homolog gene family, member A [K04513]
* 142025092: Ras homolog gene family, member A [K04513]
* ROCK1 (142009379): (RefSeq) rho-associated protein kinase 1 isoform X1 [K04514; EC 2.7.11.39]
* XIAP (142019971): E3 ubiquitin-protein ligase XIAP [K04725; EC 2.3.2.27]
* ERBB2 (142002514): (RefSeq) receptor tyrosine-protein kinase erbB-2 isoform X1 [K05083; EC 2.7.10.1]
* IGF1R (142019747): (RefSeq) insulin-like growth factor 1 receptor [K05087; EC 2.7.10.1]
* PDGFRB (142020996): (RefSeq) platelet-derived growth factor receptor beta isoform X1 [K05089; EC 2.7.10.1]
* FLT1 (142008683): (RefSeq) vascular endothelial growth factor receptor 1 isoform X1 [K05096; EC 2.7.10.1]
* 142019985: vascular endothelial growth factor receptor kdr-like [K05096; EC 2.7.10.1]
* FLT4 (142021054): (RefSeq) vascular endothelial growth factor receptor 3 isoform X1 [K05097; EC 2.7.10.1]
* KDR (142012497): (RefSeq) vascular endothelial growth factor receptor 2 isoform X1 [K05098; EC 2.7.10.1]
* MET (142023663): (RefSeq) hepatocyte growth factor receptor isoform X1 [K05099; EC 2.7.10.1]
* VEGFA (142011004): vascular endothelial growth factor A [K05448]
* VEGFB (142019168): vascular endothelial growth factor A [K05448]
* VEGFC (142012549): vascular endothelial growth factor C/D [K05449]
* VEGFD (142012688): vascular endothelial growth factor C/D [K05449]
* PDGFD (142007993): platelet derived growth factor C/D [K05450]
* PDGFC (142012597): platelet derived growth factor C/D [K05450]
* IGF1 (142007244): insulin-like growth factor 1 [K05459]
* HGF (142007499): hepatocyte growth factor [K05460]
* LAMC1 (142018023): laminin, gamma 1 [K05635]
* LAMB1 (142024387): laminin, beta 1 [K05636]
* LAMA1 (142009397): laminin, alpha 1/2 [K05637]
* LAMA2 (142011325): laminin, alpha 1/2 [K05637]
* 142019544: actin beta/gamma 1 [K05692]
* 142019622: actin beta/gamma 1 [K05692]
* ACTB (142021888): actin beta/gamma 1 [K05692]
* ACTG1 (142023379): actin beta/gamma 1 [K05692]
* ACTL8 (142025569): actin beta/gamma 1 [K05692]
* ACTN1 (142014526): actinin alpha 1/4 [K05699]
* ACTN4 (142024720): actinin alpha 1/4 [K05699]
* VCL (142015992): vinculin [K05700]
* FGR (142001146): (RefSeq) tyrosine-protein kinase Fgr isoform X1 [K05703; EC 2.7.10.2]
* FYN (142011377): (RefSeq) tyrosine-protein kinase Fyn isoform X1 [K05703; EC 2.7.10.2]
* SRC (142022358): (RefSeq) proto-oncogene tyrosine-protein kinase Src isoform X1 [K05704; EC 2.7.10.2]
* FN1 (142016841): fibronectin 1 [K05717]
* ITGB1 (142008088): (RefSeq) integrin beta-1 isoform X1 [K05719]
* PTK2 (142009097): (RefSeq) focal adhesion kinase 1 isoform X1 [K05725; EC 2.7.10.2]
* BCAR1 (142020755): breast cancer anti-estrogen resistance 1 [K05726]
* VAV1 (142003433): guanine nucleotide exchange factor VAV [K05730]
* VAV3 (142017530): guanine nucleotide exchange factor VAV [K05730]
* VAV2 (142023792): guanine nucleotide exchange factor VAV [K05730]
* ARHGAP35 (142024199): glucocorticoid receptor DNA-binding factor 1 [K05732]
* PAK3 (142019958): (RefSeq) serine\/threonine-protein kinase PAK 3 isoform X1 [K05733; EC 2.7.11.1]
* PAK4 (142024407): (RefSeq) serine\/threonine-protein kinase PAK 4 isoform X1 [K05734; EC 2.7.11.1]
* PAK6 (142015358): (RefSeq) serine\/threonine-protein kinase PAK 6 [K05735; EC 2.7.11.1]
* PAK5 (142010190): (RefSeq) serine\/threonine-protein kinase PAK 5 [K05736; EC 2.7.11.1]
* DIAPH1 (142021281): diaphanous 1 [K05740]
* PXN (142022465): paxillin [K05760]
* COL1A1 (142002871): collagen type I alpha [K06236]
* COL1A2 (142007991): collagen type I alpha [K06236]
* COL4A2 (142011136): collagen type IV alpha [K06237]
* COL4A1 (142011142): collagen type IV alpha [K06237]
* COL4A4 (142018646): collagen type IV alpha [K06237]
* COL4A5 (142020340): collagen type IV alpha [K06237]
* COL4A6 (142020356): collagen type IV alpha [K06237]
* 142009762: collagen type VI alpha [K06238]
* COL6A6 (142009763): collagen type VI alpha [K06238]
* COL6A1 (142016681): collagen type VI alpha [K06238]
* COL6A3 (142017194): collagen type VI alpha [K06238]
* COL6A2 (142017260): collagen type VI alpha [K06238]
* LAMA3 (142009360): laminin, alpha 3/5 [K06240]
* LAMA5 (142022396): laminin, alpha 3/5 [K06240]
* LAMA4 (142011372): laminin, alpha 4 [K06241]
* 142019132: laminin, beta 2 [K06243]
* LAMB2 (142019133): laminin, beta 2 [K06243]
* LAMB3 (142001892): laminin, beta 3 [K06244]
* LAMC2 (142017697): laminin, gamma 2 [K06246]
* LAMC3 (142023795): laminin, gamma 3 [K06247]
* CHAD (142023593): chondroadherin [K06248]
* RELN (142024691): reelin [K06249; EC 3.4.21.-]
* SPP1 (142012155): secreted phosphoprotein 1 [K06250]
* VTN (142023088): vitronectin [K06251]
* TNR (142017463): tenascin [K06252]
* TNN (142017696): tenascin [K06252]
* TNC (142024103): tenascin [K06252]
* TNXB (142025107): tenascin [K06252]
* IBSP (142012157): integrin binding sialoprotein [K06253]
* PPP1CB (142011032): (RefSeq) serine\/threonine-protein phosphatase PP1-beta catalytic subunit [K06269; EC 3.1.3.16]
* PPP1CA (142014861): (RefSeq) serine\/threonine-protein phosphatase PP1-alpha catalytic subunit [K06269; EC 3.1.3.16]
* PPP1CC (142022558): (RefSeq) serine\/threonine-protein phosphatase PP1-gamma catalytic subunit isoform X1 [K06269; EC 3.1.3.16]
* PPP1R12A (142022473): protein phosphatase 1 regulatory subunit 12A [K06270]
* TLN1 (142013918): talin [K06271]
* TLN2 (142019414): talin [K06271]
* ILK (142021220): (RefSeq) scaffold protein ILK [K06272; EC 2.7.11.1]
* ZYX (142017141): zyxin [K06273]
* VASP (142024310): vasodilator-stimulated phosphoprotein [K06274]
* PARVA (142014573): alpha-parvin isoform X1 [K06275]
* 142018195: beta-parvin [K06275]
* PDPK1 (142021471): (RefSeq) 3-phosphoinositide-dependent protein kinase 1 isoform X1 [K06276; EC 2.7.11.1]
* RAPGEF1 (142023793): Rap guanine nucleotide exchange factor 1 [K06277]
* CAV1 (142023652): caveolin 1 [K06278]
* SHC1 (142003913): SHC-transforming protein 1 [K06279]
* ITGA2B (142002588): (RefSeq) integrin alpha-IIb [K06476]
* ITGA1 (142013773): (RefSeq) integrin alpha-1 [K06480]
* ITGA2 (142013770): (RefSeq) integrin alpha-2 [K06481]
* ITGA3 (142002674): (RefSeq) integrin alpha-3 isoform X1 [K06482]
* ITGA4 (142016829): (RefSeq) integrin alpha-4 [K06483]
* ITGA5 (142003391): (RefSeq) integrin alpha-5 isoform X1 [K06484]
* ITGA6 (142016674): (RefSeq) integrin alpha-6 isoform X1 [K06485]
* ITGAV (142017042): (RefSeq) integrin alpha-V [K06487]
* ITGB3 (142002597): (RefSeq) integrin beta-3 [K06493]
* ITGB4 (142023366): (RefSeq) integrin beta-4 isoform X1 [K06525]
* ITGA7 (142003417): integrin alpha 7 [K06583]
* ITGA8 (142008904): integrin alpha 8 [K06584]
* ITGA9 (142009717): integrin alpha 9 [K06585]
* ITGA10 (142004009): integrin alpha 10 [K06586]
* ITGA11 (142019764): integrin alpha 11 [K06587]
* ITGB5 (142016739): integrin beta 5 [K06588]
* ITGB6 (142016951): integrin beta 6 [K06589]
* ITGB7 (142003012): integrin beta 7 [K06590]
* ITGB8 (142007952): integrin beta 8 [K06591]
* RAP1B (142022939): Ras-related protein Rap-1B [K07836]
* RAC2 (142020621): Ras-related C3 botulinum toxin substrate 2 [K07860]
* RAC3 (142023383): Ras-related C3 botulinum toxin substrate 3 [K07861]
* COL9A2 (142001317): collagen type IX alpha [K08131]
* COL9A1 (142010528): collagen type IX alpha [K08131]
* COL9A3 (142022382): collagen type IX alpha [K08131]
* CCND2 (142017771): G1/S-specific cyclin-D2 [K10151]
* CCND3 (142001863): G1/S-specific cyclin-D3 [K10152]
* MYL2 (142022528): myosin regulatory light chain 2 [K10351]
* PPP1R12B (142001753): protein phosphatase 1 regulatory subunit 12B [K12329]
* MYL5 (142013328): myosin regulatory light chain 5 [K12753]
* MYL7 (142004274): myosin regulatory light chain 7 [K12754]
* MYL9 (142022404): myosin regulatory light chain 9 [K12755]
* MYL10 (142023282): myosin regulatory light chain 10 [K12756]
* MYL11 (142015062): fast skeletal myosin light chain 2 [K12758]
* CAV2 (142023645): caveolin 2 [K12958]
* CAV3 (142019004): caveolin 3 [K12959]
* DOCK1 (142016179): dedicator of cytokinesis protein 1 [K13708]
* ARHGAP5 (142014388): Rho GTPase-activating protein 5 [K13709]
* 142007962: baculoviral IAP repeat-containing protein 2/3 [K16060]
* THBS1 (142014421): thrombospondin 1 [K16857]
* PGF (142015330): placenta growth factor [K16859]
* 142024504: placenta growth factor [K16859]
* PDGFB (142020930): platelet-derived growth factor subunit B [K17386]
* ROCK2 (142011565): (RefSeq) rho-associated protein kinase 2 [K17388; EC 2.7.11.39]
* SHC2 (142002306): SHC-transforming protein 2 [K17447]
* SHC3 (142013094): SHC-transforming protein 3 [K17448]
* SHC4 (142019528): SHC-transforming protein 4 [K17449]
* PRKCB (142021842): (RefSeq) protein kinase C beta type isoform X1 [K19662; EC 2.7.11.13]
* PRKCG (142024216): (RefSeq) protein kinase C gamma type isoform X1 [K19663; EC 2.7.11.13]
* COL2A1 (142003377): collagen type II alpha [K19719]
* EMP1 (142021652): epithelial membrane protein 1 [K26255]
* EMP2 (142021717): epithelial membrane protein 2 [K26256]
